Organism: Sesamum indicum

Inferred computationally, by protein orthology, from the curated rice pathway; names of forms and residue numbers follow that pathway's proteins.

Steps (the source gives no order; links and order are inferred where one step's product is used by another), forming a cycle whose starting point here is arbitrary:

(1) Fe(III)-DMA influx through YSL15 membrane transporter
Inputs: Fe(III)-DMA [extracellular region]
Outputs: Fe(III)-DMA [cytosol]
Where:
  Fe(III)-DMA = complex of 2'-deoxymugineic acid, Fe3+
Leads to: step 2

(2) Export of Fe(III)-DMA from xylem cell to extracellular space
Inputs: Fe(III)-DMA [cytosol]
Outputs: Fe(III)-DMA [extracellular region]
Leads to: step 1, step 3, step 4

(3) Fe(III)-DMA influx through YSL16 membrane transporter
Inputs: Fe(III)-DMA [extracellular region]
Outputs: Fe(III)-DMA [cytosol]
Enzyme or catalyst: Homologues of YSL15 [plasma membrane], iron chelate transmembrane transporter activity
Where:
  Homologues of YSL15 = any of YSL1, SIN_1009219, SIN_1005871
Leads to: step 2

(4) Import of Fe(III)-DMA from extracellular space to phloem cell
Inputs: Fe(III)-DMA [extracellular region]
Outputs: Fe(III)-DMA [cytosol]
Leads to: step 2

(5) Export of Fe(II)-NA from xylem cell to extracellular space
Inputs: Fe(II)-NA [cytosol]
Outputs: Fe(II)-NA [extracellular region]
Where:
  Fe(II)-NA = complex of nicotianamine, Fe2+
  nicotianamine = (S,S,S)-nicotianamine
Leads to: step 6

(6) Import of Fe(II)-NA from extracelluar space to phloem cell
Inputs: Fe(II)-NA [extracellular region]
Outputs: Fe(II)-NA [cytosol]
Enzyme or catalyst: Homologues of YSL15 [plasma membrane], iron-nicotianamine transmembrane transporter activity
Leads to: step 5

(7) DMA efflux mediated by TOM1
Inputs: 2'-deoxymugineic acid [cytosol]
Outputs: 2'-deoxymugineic acid [extracellular region]
Enzyme or catalyst: LOC105162731 [plasma membrane], transmembrane transporter activity

(8) Fe(II) influx through IRT1 membrane transporter
Inputs: Fe2+ [extracellular region]
Outputs: Fe2+ [cytosol]

(9) Fe(II) influx through IRT2 membrane transporter
Inputs: Fe2+ [extracellular region]
Outputs: Fe2+ [cytosol]
Enzyme or catalyst: LOC105175858 [plasma membrane], zinc ion transmembrane transporter activity

(10) Fe(II) influx through NRAMP1 membrane transporter
Inputs: Fe2+ [extracellular region]
Outputs: Fe2+ [cytosol]
Enzyme or catalyst: LOC105180371 [plasma membrane], iron ion transmembrane transporter activity

(11) Export of Fe(II) from xylem cell to extracellular space
Inputs: Fe2+ [cytosol]
Outputs: Fe2+ [extracellular region]

(12) Import of Fe(II) from extracellular space to phloem cell
Inputs: Fe2+ [extracellular region]
Outputs: Fe2+ [cytosol]
Enzyme or catalyst: LOC105175858 [plasma membrane], zinc ion transmembrane transporter activity

(13) DMA efflux mediated by TOM2
Inputs: 2'-deoxymugineic acid [cytosol]
Outputs: 2'-deoxymugineic acid [extracellular region]
Enzyme or catalyst: LOC105162731 [plasma membrane], transmembrane transporter activity

Participating genes (6): LOC105162731, LOC105175858, LOC105180371, SIN_1005871, SIN_1009219, YSL1

Pathway: Iron uptake and transport in root vascular system
Plant Reactome R-SIN-9025727; GO: iron ion transport (GO:0006826)

Part of: Response to iron deficiency